Mycolic acid biosynthesis - Desulfovibrio subterraneus
KEGG pathway dsb00074
Organism: Desulfovibrio subterraneus (Prokaryotes > Bacteria > Thermodesulfobacteriota > Desulfovibrio)
Derived from the reference map by orthology, which does not show that the pathway is active here.
Class: Metabolism > Lipid metabolism

Reactions:
- Malonyl-CoA + Acyl-carrier protein => Malonyl-[acyl-carrier protein]. Malonyl-CoA + Acyl-carrier protein <=> CoA + Malonyl-[acyl-carrier protein] (R01626, EC 2.3.1.39). Catalysed by [acyl-carrier-protein] S-malonyltransferase: LN040_00125.
- Apo-[acyl-carrier protein] => Acyl-carrier protein. CoA + Apo-[acyl-carrier protein] <=> Adenosine 3',5'-bisphosphate + Acyl-carrier protein (R01625, EC 2.7.8.7). Catalysed by holo-[acyl-carrier protein] synthase: LN040_03070.

Other genes on the map:
- LN040_10335: hypothetical protein [K02078]
- acpP (LN040_17650): acyl carrier protein [K02078]
